Pathway: Biotin metabolism - Campylobacter peloridis
KEGG pathway cpel00780
Organism: Campylobacter peloridis (Prokaryotes > Bacteria > Campylobacterota > Campylobacter)
Genes are placed on KEGG's reference pathway by orthology. The organism may not use every step.
Class: Metabolism > Metabolism of cofactors and vitamins

Biotin biosynthesis, pimeloyl-ACP/CoA => biotin (module M00123, complete in this genome):
1) Pimeloyl-[acyl-carrier protein] => 8-Amino-7-oxononanoate. Pimeloyl-[acyl-carrier protein] + L-Alanine <=> 8-Amino-7-oxononanoate + Acyl-carrier protein + CO2 (R10124, EC 2.3.1.47). Catalysed by 8-amino-7-oxononanoate synthase: bioF (CPEL_1490).
2) New starting compound: Pimeloyl-CoA => 8-Amino-7-oxononanoate. Pimeloyl-CoA + L-Alanine <=> 8-Amino-7-oxononanoate + CoA + CO2 (R03210, EC 2.3.1.47). Catalysed by 8-amino-7-oxononanoate synthase: bioF.
3) 8-Amino-7-oxononanoate => 7,8-Diaminononanoate. S-Adenosyl-L-methionine + 8-Amino-7-oxononanoate <=> S-Adenosyl-4-methylthio-2-oxobutanoate + 7,8-Diaminononanoate (R03231, EC 2.6.1.62). Catalysed by adenosylmethionine---8-amino-7-oxononanoate aminotransferase: bioA (CPEL_1492).
4) 7,8-Diaminononanoate => Dethiobiotin. ATP + 7,8-Diaminononanoate + CO2 <=> ADP + Orthophosphate + Dethiobiotin (R03182, EC 6.3.3.3). Catalysed by dethiobiotin synthetase: bioD (CPEL_1493).
5) Dethiobiotin => Biotin. Dethiobiotin + Sulfur donor + 2 S-Adenosyl-L-methionine + 2 e- + 2 H+ <=> Biotin + 2 L-Methionine + 2 5'-Deoxyadenosine (R01078, EC 2.8.1.6). Catalysed by biotin synthase: bioB (CPEL_0164).

Pimeloyl-ACP biosynthesis, BioC-BioH pathway, malonyl-ACP => pimeloyl-ACP (module M00572, partly present):
1) Malonyl-[acyl-carrier protein] => Malonyl-[acp] methyl ester. S-Adenosyl-L-methionine + Malonyl-[acyl-carrier protein] <=> S-Adenosyl-L-homocysteine + Malonyl-[acp] methyl ester (R09543, EC 2.1.1.197). Catalysed by malonyl-CoA O-methyltransferase: bioC (CPEL_1488).
2) Malonyl-[acp] methyl ester => 3-Ketoglutaryl-[acp] methyl ester. Malonyl-[acp] methyl ester + Malonyl-[acyl-carrier protein] <=> 3-Ketoglutaryl-[acp] methyl ester + CO2 + Acyl-carrier protein (R10115, EC 2.3.1.179). Catalysed by 3-oxoacyl-[acyl-carrier-protein] synthase II: fabF (CPEL_0298).
3) 3-Ketoglutaryl-[acp] methyl ester => 3-Hydroxyglutaryl-[acp] methyl ester. 3-Ketoglutaryl-[acp] methyl ester + NADPH + H+ <=> 3-Hydroxyglutaryl-[acp] methyl ester + NADP+ (R10116, EC 1.1.1.100). Catalysed by 3-oxoacyl-[acyl-carrier protein] reductase: fabG (CPEL_0281).
4) 3-Hydroxyglutaryl-[acp] methyl ester => Enoylglutaryl-[acp] methyl ester. 3-Hydroxyglutaryl-[acp] methyl ester <=> Enoylglutaryl-[acp] methyl ester + H2O (R10117, EC 4.2.1.59). Catalysed by 3-hydroxyacyl-[acyl-carrier-protein] dehydratase: fabZ (CPEL_1503).
5) Enoylglutaryl-[acp] methyl ester => Glutaryl-[acp] methyl ester. Reaction R10118. No gene is listed for this step.
6) Glutaryl-[acp] methyl ester => 3-Ketopimeloyl-[acp] methyl ester. Glutaryl-[acp] methyl ester + Malonyl-[acyl-carrier protein] <=> 3-Ketopimeloyl-[acp] methyl ester + CO2 + Acyl-carrier protein (R10119, EC 2.3.1.179). Catalysed by 3-oxoacyl-[acyl-carrier-protein] synthase II: fabF.
7) 3-Ketopimeloyl-[acp] methyl ester => 3-Hydroxypimeloyl-[acp] methyl ester. 3-Ketopimeloyl-[acp] methyl ester + NADPH + H+ <=> 3-Hydroxypimeloyl-[acp] methyl ester + NADP+ (R10120, EC 1.1.1.100). Catalysed by 3-oxoacyl-[acyl-carrier protein] reductase: fabG.
8) 3-Hydroxypimeloyl-[acp] methyl ester => Enoylpimeloyl-[acp] methyl ester. 3-Hydroxypimeloyl-[acp] methyl ester <=> Enoylpimeloyl-[acp] methyl ester + H2O (R10121, EC 4.2.1.59). Catalysed by 3-hydroxyacyl-[acyl-carrier-protein] dehydratase: fabZ.
9) Enoylpimeloyl-[acp] methyl ester => Pimeloyl-[acyl-carrier protein] methyl ester. Reaction R10122. No gene is listed for this step.
10) Pimeloyl-[acyl-carrier protein] methyl ester => Pimeloyl-[acyl-carrier protein]. Pimeloyl-[acyl-carrier protein] methyl ester + H2O <=> Pimeloyl-[acyl-carrier protein] + Methanol (R09725, EC 3.1.1.85). Catalysed by pimeloyl-[acyl-carrier protein] methyl ester esterase: CPEL_1489.

Further reactions:
8-Amino-7-(carboxyamino)nonanoate => Dethiobiotin. 8-Amino-7-(carboxyamino)nonanoate + ATP <=> Dethiobiotin + ADP + Orthophosphate (R12934, EC 6.3.3.3). Catalysed by dethiobiotin synthetase: bioD.
Biotin => Biotinyl-5'-AMP. ATP + Biotin <=> Diphosphate + Biotinyl-5'-AMP (R01074, EC 6.3.4.15). Catalysed by BirA family transcriptional regulator, biotin operon repressor / biotin---[acetyl-CoA-carboxylase] ligase: birA (CPEL_0189).
Biotinyl-5'-AMP => Holo-[carboxylase]. Biotinyl-5'-AMP + Apo-[carboxylase] <=> AMP + Holo-[carboxylase] (R05145, EC 6.3.4.15). Catalysed by BirA family transcriptional regulator, biotin operon repressor / biotin---[acetyl-CoA-carboxylase] ligase: birA.

Modules complete in this genome:
Biotin biosynthesis, pimeloyl-ACP/CoA => biotin (M00123)
